Organism: Davidia involucrata
Source: MapMan bin assignment (PLAZA 5.0)

Genes assigned to this bin (2):
- Dinv44604
- Dinv14070

MapMan bin: Chromatin organisation > nucleosome remodeling > SWI/SNF chromatin remodeling complexes > plant-specific components > component LFR
Identifier: 12.4.1.3.1
Parent bin: Chromatin organisation > nucleosome remodeling > SWI/SNF chromatin remodeling complexes > plant-specific components
